G._dulcis_model (Drrachelmoore/Gloeocapsopsis_dulcis-GEM): genome-scale metabolic model of Gloeocapsopsis dulcis
File G._dulcis_model.yml in the GitHub repository Drrachelmoore/Gloeocapsopsis_dulcis-GEM.

The model has 1256 reactions, 1198 metabolites and 8 genes. Metabolites by compartment: cytosol 1096, extracellular space 98, u0 4.
The model file names no subsystems; reactions are grouped by the subsystem or pathway that their identifiers have in BiGG, VMH, KEGG or MetaCyc, so a group may be only a fragment of its pathway.

Subsystems (reactions, genes):
- Reactions with no subsystem: 155, 0
- Exchange and demand reactions: 100, 0
- Glycerophospholipid metabolism: 72, 0
- Transport: 72, 0
- Purine metabolism: 69, 0
- Porphyrin and chlorophyll metabolism: 52, 0
- Pyrimidine metabolism: 44, 0
- Fatty acid biosynthesis: 34, 0
- Glycine, serine and threonine metabolism: 21, 0
- Arginine and proline metabolism: 20, 0
- Phenylalanine, tyrosine and tryptophan biosynthesis: 19, 0
- Transport, extracellular: 19, 0
- Lipopolysaccharide biosynthesis: 18, 0
- Glycolysis / Gluconeogenesis: 18, 0
- Folate biosynthesis: 17, 0
- Alanine, aspartate and glutamate metabolism: 17, 0
- Pentose phosphate pathway: 16, 0
- Ubiquinone and other terpenoid-quinone biosynthesis: 16, 0
- Starch and sucrose metabolism: 16, 0
- Nicotinate and nicotinamide metabolism: 15, 0
- Terpenoid backbone biosynthesis: 14, 0
- Pantothenate and CoA biosynthesis: 13, 0
- Valine, leucine and isoleucine biosynthesis: 13, 0
- Alternate Carbon Metabolism: 13, 0
- Oxidative Phosphorylation: 12, 0
- Inorganic Ion Transport and Metabolism: 12, 0
- Transport, Inner Membrane: 11, 0
- Histidine metabolism: 11, 0
- Amino sugar and nucleotide sugar metabolism: 11, 0
- Lipopolysaccharide Biosynthesis / Recycling: 10, 0
- Riboflavin metabolism: 10, 0
- biotin biosynthesis I: 10, 0
- Glyoxylate and dicarboxylate metabolism: 10, 0
- Lysine biosynthesis: 10, 0
- Fatty Acid Degradation: 9, 0
- Cysteine and methionine metabolism: 9, 0
- Thiamine metabolism: 9, 0
- Murein Recycling: 9, 0
- Peptidoglycan biosynthesis: 8, 0
- Fructose and mannose metabolism: 8, 0
- Citrate cycle (TCA cycle): 8, 0
- One carbon pool by folate: 8, 0
- Cell Envelope Biosynthesis: 7, 0
- Methane metabolism: 7, 0
- Pyruvate metabolism: 7, 0
- Galactose metabolism: 7, 0
- Transport, Mitochondrial: 7, 0
- Biotin metabolism: 7, 0
- Streptomycin biosynthesis: 6, 0
- Vitamin B6 metabolism: 6, 0
- molybdenum cofactor biosynthesis: 6, 0
- Carbon fixation in photosynthetic organisms: 6, 0
- Glutathione metabolism: 5, 0
- Nitrogen metabolism: 5, 0
- Carotenoid biosynthesis: 5, 0
- Valine, leucine and isoleucine degradation: 4, 0
- Cofactor and Prosthetic Group Biosynthesis: 4, 0
- cyanophycin metabolism: 4, 0
- Sulfur metabolism: 4, 0
- Phenylalanine metabolism: 4, 0
- beta-Alanine metabolism: 3, 0
- Glycerolipid metabolism: 3, 0
- staphyloxanthin biosynthesis: 3, 0
- superpathway of chorismate metabolism: 3, 0
- D-Glutamine and D-glutamate metabolism: 3, 0
- Inositol phosphate metabolism: 3, 0
- Transport, Vacuolar: 3, 0
- Propanoate metabolism: 2, 0
- D-Alanine metabolism: 2, 0
- Fatty acid activation: 2, 0
- bis(guanylyl molybdenum cofactor) biosynthesis: 2, 0
- Murein Biosynthesis: 2, 0
- Lipid A-core biosynthesis (E. coli K-12): 2, 0
- Lipoic acid metabolism: 2, 0
- Purine and Pyrimidine Biosynthesis: 2, 0
- long-chain fatty acid activation: 2, 0
- aerobic respiration I (cytochrome c): 2, 0
- Amino Acid Metabolism: 2, 0
- Fatty acid synthesis: 2, 0
- Respiration: 2, 0
- adenosylcobalamin biosynthesis II (aerobic): 2, 0
- Pentose and glucuronate interconversions: 2, 0
- Cysteine Metabolism: 2, 0
- Transport, Outer Membrane Porin: 2, 0
- Lysine degradation: 2, 0
- L-lysine degradation VII: 1, 0
- sedoheptulose bisphosphate bypass: 1, 0
- Biosynthesis of siderophore group nonribosomal peptides: 1, 0
- superpathway of pyridoxal 5'-phosphate biosynthesis and salvage: 1, 0
- pyruvate fermentation to acetate and lactate I: 1, 0
- Amino acids and related molecules: 1, 0
- superpathway of bacteriochlorophyll a biosynthesis: 1, 0
- Threonine and Lysine Metabolism: 1, 0
- L-lysine biosynthesis I: 1, 0
- Selenoamino acid metabolism: 1, 0
- iron reduction and absorption: 1, 0
- Butanoate metabolism: 1, 0
- Tryptophan metabolism: 1, 0
- Cyanoamino acid metabolism: 1, 0
- biotin biosynthesis II: 1, 0
- 9-decynoate biosynthesis: 1, 0
- Caprolactam degradation: 1, 0
- Lipids: 1, 0
- superpathway of carotenoid biosynthesis in plants: 1, 0
- (aminomethyl)phosphonate degradation: 1, 0
- glycerol degradation V: 1, 0
- Cofactor and Prosthetic Group Metabolism: 1, 0
- Peptidoglycan Metabolism: 1, 0
- poly(ribitol phosphate) wall teichoic acid biosynthesis I (B. subtilis): 1, 0
- phenylmercury acetate degradation: 1, 0
- thiazole biosynthesis II (aerobic bacteria): 1, 0
- heterolactic fermentation: 1, 0
- vancomycin resistance I: 1, 0
- Nucleotide Metabolism: 1, 0
- glycogen degradation I: 1, 0
- superpathway of purine nucleotides de novo biosynthesis II: 1, 0
- Fatty acid elongation: 1, 0
- Nucleotide Salvage Pathway: 1, 0
- Toluene degradation: 1, 0
- Aminobenzoate degradation: 1, 0
- Taurine and hypotaurine metabolism: 1, 0
- catechol degradation to beta-ketoadipate: 1, 0
- lipoate biosynthesis and incorporation III (Bacillus): 1, 0
- superpathway of (Kdo)2-lipid A biosynthesis: 1, 0
- Selenocompound metabolism: 1, 0
- ATP biosynthesis: 1, 0
- superpathway of histidine, purine, and pyrimidine biosynthesis: 1, 0
- thiamine diphosphate biosynthesis I (E. coli): 1, 0
- prenylated FMNH2 biosynthesis: 1, 0
- base-degraded thiamine salvage: 1, 0
- Transport, Peroxisomal: 1, 0
- enterobacterial common antigen biosynthesis: 1, 0
- guanylyl molybdenum cofactor biosynthesis: 1, 0
- Tyrosine metabolism: 1, 0
- Methionine Metabolism: 1, 0
- rubber biosynthesis: 1, 0
- Aminoacyl-tRNA biosynthesis: 1, 0
- pentose phosphate pathway (oxidative branch) I: 1, 0
- formaldehyde oxidation II (glutathione-dependent): 1, 0
- Oxidoreduction of electron transfer metabolites: 1, 0
- S-methyl-5'-thioadenosine degradation III: 1, 0
- mycobacterial sulfolipid biosynthesis: 1, 0
- superoxide radicals degradation: 1, 0
- Flavonoid biosynthesis: 1, 0
- Oxidative phosphorylation: 1, 8

Biomass reaction bio2 biomass (bio2 auto biomass): 48.7734 H2O + 53.4392 ATP + 0.00287811 NAD + 0.00287811 NADP + 0.00287811 CoA + 0.00287811 FAD + 0.00287811 Pyridoxal phosphate + 0.00287811 S-Adenosyl-L-methionine + 0.00287811 Fe2+ + 0.262386 L-Glutamate + 0.00287811 Heme + 0.00287811 Mn2+ + 0.296674 Glycine + 0.00287811 Zn2+ + 0.394338 L-Alanine + 0.00287811 UDP-N-acetylglucosamine + 0.120115 GTP + 0.192402 L-Lysine + 0.216378 L-Aspartate + 0.00287811 GSH + 0.00287811 Sulfate + 0.00287811 FMN + 0.254588 L-Arginine + 0.111043 CTP + 0.275777 L-Glutamine + 0.286521 L-Serine + 0.00287811 TPP + 0.00287811 Cu2+ + 0.0854056 L-Methionine + 0.146529 UTP + 0.00287811 Ca2+ + 0.0670299 L-Tryptophan + 0.179109 L-Phenylalanine + 0.139851 L-Tyrosine + 0.0485214 L-Cysteine + 0.00287811 Tetrahydrofolate + 0.00287811 Cl- + 0.00287811 BIOT + 0.503763 L-Leucine + 0.0290346 dATP + 0.00287811 Putrescine + 0.0907837 L-Histidine + 0.214665 L-Proline + 0.186925 L-Asparagine + 0.00287811 Co2+ + 0.210311 Glycogen + 0.31864 L-Valine + 0.265465 L-Threonine + 0.00287811 Calomide + 0.00287811 10-Formyltetrahydrofolate + 0.00287811 K+ + 0.00287811 Riboflavin + 0.0214124 dGTP + 0.00287811 Mg + 0.00287811 Spermidine + 0.297396 L-Isoleucine + 0.00287811 5-Methyltetrahydrofolate + 0.0214323 dCTP + 0.0289416 TTP + 0.00287811 Siroheme + 0.00601615 beta-Carotene + 0.00847817 Bactoprenyl diphosphate + 0.00287811 fe3 + 0.00287811 ACP + 0.00287811 2-Demethylmenaquinone 8 + 0.00847817 core oligosaccharide lipid A + 0.00287811 Menaquinone 8 + 0.0401875 phosphatidylethanolamine dioctadecanoyl + 0.0401875 Phosphatidylglycerol dioctadecanoyl + 0.00287811 Ubiquinone-8 + 0.00847817 Peptidoglycan polymer (n subunits) + 0.0401875 Stearoylcardiolipin (B. subtilis) + Protein biosynthesis + DNA replication + RNA transcription => 53.35 ADP + 53.3471 Phosphate + 0.631357 PPi + 53.35 H+ + 0.00287811 Dimethylbenzimidazole + 0.00287811 Cobinamide + Biomass + 0.00287811 apo-ACP + 0.00847817 Peptidoglycan polymer (n-1 subunits)